# Cyanoamino acid metabolism - Frigoribacterium sp. NBH87
KEGG pathway frn00460
Organism: Frigoribacterium sp. NBH87 (Prokaryotes > Bacteria > Actinomycetota > Frigoribacterium)
Projected from a reference pathway through KEGG orthologs, so not all of it need apply to this organism.
Class: Metabolism > Metabolism of other amino acids

Reactions:
- 3-Cyano-L-alanine => gamma-Glutamyl-beta-cyanoalanine. 3-Cyano-L-alanine + L-Glutamate <=> gamma-Glutamyl-beta-cyanoalanine + H2O (R03970, EC 2.3.2.2). Catalysed by gamma-glutamyltranspeptidase / glutathione hydrolase: F1C15_05035.
- 3-Aminopropiononitrile => gamma-Glutamyl-beta-aminopropiononitrile. 3-Aminopropiononitrile + L-Glutamate <=> gamma-Glutamyl-beta-aminopropiononitrile + H2O (R03971, EC 2.3.2.2). Catalysed by gamma-glutamyltranspeptidase / glutathione hydrolase: F1C15_05035.
- Dhurrin => (S)-4-Hydroxymandelonitrile. Dhurrin + H2O <=> (S)-4-Hydroxymandelonitrile + beta-D-Glucose (R10035, EC 3.2.1.21). Catalysed by beta-glucosidase: F1C15_12295, F1C15_13040; beta-glucosidase: F1C15_10215.
- Glycine <=> L-Serine. 5,10-Methylenetetrahydrofolate + Glycine + H2O <=> Tetrahydrofolate + L-Serine (R00945, EC 2.1.2.1). Catalysed by glycine hydroxymethyltransferase: F1C15_06690.
- Prunasin => Mandelonitrile. Prunasin + H2O <=> Mandelonitrile + D-Glucose (R02558, EC 3.2.1.21). Catalysed by beta-glucosidase: F1C15_12295, F1C15_13040; beta-glucosidase: F1C15_10215.
- Amygdalin => Prunasin. Prunasin + D-Glucose <=> Amygdalin + H2O (R02985, EC 3.2.1.21). Catalysed by beta-glucosidase: F1C15_12295, F1C15_13040; beta-glucosidase: F1C15_10215.
- Lotaustralin => (2R)-2-Hydroxy-2-methylbutanenitrile. Lotaustralin + H2O <=> (2R)-2-Hydroxy-2-methylbutanenitrile + beta-D-Glucose (R10039, EC 3.2.1.21). Catalysed by beta-glucosidase: F1C15_12295, F1C15_13040; beta-glucosidase: F1C15_10215.
- Linamarin => Acetone cyanohydrin. Linamarin + H2O <=> Acetone cyanohydrin + beta-D-Glucose (R10040, EC 3.2.1.21). Catalysed by beta-glucosidase: F1C15_12295, F1C15_13040; beta-glucosidase: F1C15_10215.
